Non-phosphorylated Entner-Doudoroff pathway in Paenalkalicoccus suaedae M4U3P1

Genome GCF_006965545.2 (Bacilli); 4 of 11 orthologous groups present.

- Gdh, Glucose 1-dehydrogenase (COG1063; EC 1.1.1.47): FLK61_RS01595 (WP_176007804.1, 343 aa), FLK61_RS10420 (WP_176011209.1, 345 aa)
- Gnl, Gluconolactonase (COG3386; EC 3.1.1.17): FLK61_RS01300 (WP_176007750.1, 291 aa)
- GntF, Gluconate kinase (COG1070; EC 2.7.1.12): FLK61_RS01565 (WP_176007799.1, 470 aa), FLK61_RS17040 (WP_176010551.1, 476 aa), FLK61_RS17800 (WP_176010694.1, 507 aa), FLK61_RS19055 (WP_176010923.1, 507 aa)
- GarK, Glycerate 2-kinase (COG1929; EC 2.7.1.165): FLK61_RS06030 (WP_176008607.1, 379 aa)
Not found in this genome: Gld (COG2303), GntK (COG3265), Gad (COG4948), CutA (COG1529), CutB (COG1319), CutC (COG2080), GckA (COG2379)
